# Glycolysis / Gluconeogenesis - Limnospira fusiformis
KEGG pathway lfs00010
Organism: Limnospira fusiformis (Prokaryotes > Bacteria > Cyanobacteriota > Limnospira)
The steps and any description are KEGG's general ones. This genome's genes are matched to them by orthology.
Class: Metabolism > Carbohydrate metabolism

Glycolysis is the process of converting glucose into pyruvate and generating small amounts of ATP (energy) and NADH (reducing power). It is a central pathway that produces important precursor metabolites: six-carbon compounds of glucose-6P and fructose-6P and three-carbon compounds of glycerone-P, glyceraldehyde-3P, glycerate-3P, phosphoenolpyruvate, and pyruvate. Acetyl-CoA, another important precursor metabolite, is produced by oxidative decarboxylation of pyruvate. When the enzyme genes of this pathway are examined in completely sequenced genomes, the reaction steps of three-carbon compounds from glycerone-P to pyruvate form a conserved core module, which is found in almost all organisms and which sometimes contains operon structures in bacterial genomes. Gluconeogenesis is a synthesis pathway of glucose from noncarbohydrate precursors. It is essentially a reversal of glycolysis with minor variations of alternative paths.

Glycolysis (Embden-Meyerhof pathway), glucose => pyruvate (module M00001, complete in this genome):
(1) alpha-D-Glucose => alpha-D-Glucose 6-phosphate. ATP + alpha-D-Glucose <=> ADP + alpha-D-Glucose 6-phosphate (R01786, EC 2.7.1.2). Catalysed by glucokinase: HFV01_04940; glucokinase: HFV01_18895, HFV01_01210.
(2) alpha-D-Glucose 6-phosphate <=> D-Fructose 6-phosphate (R13199, EC 5.3.1.9). Catalysed by glucose-6-phosphate isomerase: HFV01_25125.
(3) D-Fructose 6-phosphate => D-Fructose 1,6-bisphosphate. ATP + D-Fructose 6-phosphate <=> ADP + D-Fructose 1,6-bisphosphate (R00756, EC 2.7.1.11). Catalysed by ATP-dependent phosphofructokinase / diphosphate-dependent phosphofructokinase: HFV01_14190, HFV01_20455.
(4) D-Fructose 1,6-bisphosphate <=> Glycerone phosphate + D-Glyceraldehyde 3-phosphate (R01068, EC 4.1.2.13). Catalysed by fructose-bisphosphate aldolase, class II: fba (HFV01_05245), HFV01_13360.
(5) Glycerone phosphate <=> D-Glyceraldehyde 3-phosphate. D-Glyceraldehyde 3-phosphate <=> Glycerone phosphate (R01015, EC 5.3.1.1). Catalysed by triosephosphate isomerase (TIM): HFV01_10045.
(6) D-Glyceraldehyde 3-phosphate <=> 3-Phospho-D-glyceroyl phosphate. D-Glyceraldehyde 3-phosphate + Orthophosphate + NAD+ <=> 3-Phospho-D-glyceroyl phosphate + NADH + H+ (R01061, EC 1.2.1.12, 1.2.1.59). Catalysed by glyceraldehyde 3-phosphate dehydrogenase (phosphorylating): gap (HFV01_20450); glyceraldehyde-3-phosphate dehydrogenase (NAD(P)+) (phosphorylating): HFV01_12805. Alternatively: D-Glyceraldehyde 3-phosphate + Orthophosphate + NADP+ <=> 3-Phospho-D-glyceroyl phosphate + NADPH + H+ (R01063, EC 1.2.1.59). Catalysed by glyceraldehyde-3-phosphate dehydrogenase (NAD(P)+) (phosphorylating): HFV01_12805.
(7) 3-Phospho-D-glyceroyl phosphate <=> 3-Phospho-D-glycerate. ATP + 3-Phospho-D-glycerate <=> ADP + 3-Phospho-D-glyceroyl phosphate (R01512, EC 2.7.2.3). Catalysed by phosphoglycerate kinase: HFV01_16775.
(8) 3-Phospho-D-glycerate <=> 2-Phospho-D-glycerate. 2-Phospho-D-glycerate <=> 3-Phospho-D-glycerate (R01518, EC 5.4.2.12). Catalysed by 2,3-bisphosphoglycerate-independent phosphoglycerate mutase: HFV01_13060.
(9) 2-Phospho-D-glycerate <=> Phosphoenolpyruvate. 2-Phospho-D-glycerate <=> Phosphoenolpyruvate + H2O (R00658, EC 4.2.1.11). Catalysed by enolase 1/2/3: eno (HFV01_22110).
(10) Phosphoenolpyruvate => Pyruvate. ATP + Pyruvate <=> ADP + Phosphoenolpyruvate (R00200, EC 2.7.1.40). Catalysed by pyruvate kinase: pyk (HFV01_13955), pyk (HFV01_24800).

Gluconeogenesis, oxaloacetate => fructose-6P (module M00003, complete in this genome):
(1) Oxaloacetate => Phosphoenolpyruvate. ATP + Oxaloacetate <=> ADP + Phosphoenolpyruvate + CO2 (R00341, EC 4.1.1.49). Catalysed by phosphoenolpyruvate carboxykinase (ATP): pckA (HFV01_20825).
(2) Phosphoenolpyruvate <=> 2-Phospho-D-glycerate. Reaction R00658 (eno), as in step 9 of module M00001.
(3) 2-Phospho-D-glycerate <=> 3-Phospho-D-glycerate. Reaction R01518 (HFV01_13060), as in step 8 of module M00001.
(4) 3-Phospho-D-glycerate <=> 3-Phospho-D-glyceroyl phosphate. Reaction R01512 (HFV01_16775), as in step 7 of module M00001.
(5) 3-Phospho-D-glyceroyl phosphate <=> D-Glyceraldehyde 3-phosphate. Reaction R01061 (gap, HFV01_12805), as in step 6 of module M00001. Alternatively: Reaction R01063 (HFV01_12805), as in step 6 of module M00001.
(6) D-Glyceraldehyde 3-phosphate <=> Glycerone phosphate. Reaction R01015 (HFV01_10045), as in step 5 of module M00001.
(7) Glycerone phosphate + D-Glyceraldehyde 3-phosphate <=> D-Fructose 1,6-bisphosphate. Reaction R01068 (fba, HFV01_13360), as in step 4 of module M00001.
(8) D-Fructose 1,6-bisphosphate => D-Fructose 6-phosphate. D-Fructose 1,6-bisphosphate + H2O <=> D-Fructose 6-phosphate + Orthophosphate (R00762, EC 3.1.3.11). Catalysed by fructose-1,6-bisphosphatase I: fbp (HFV01_28370); fructose-1,6-bisphosphatase II / sedoheptulose-1,7-bisphosphatase: glpX (HFV01_23720).

Pyruvate oxidation, pyruvate => acetyl-CoA (module M00307, complete in this genome):
(1) Pyruvate + Thiamin diphosphate => 2-(alpha-Hydroxyethyl)thiamine diphosphate. Pyruvate + Thiamin diphosphate <=> 2-(alpha-Hydroxyethyl)thiamine diphosphate + CO2 (R00014, EC 1.2.4.1). Catalysed by pyruvate dehydrogenase E1 component subunit alpha: pdhA (HFV01_04920); pyruvate dehydrogenase E1 component subunit beta: HFV01_25325.
(2) 2-(alpha-Hydroxyethyl)thiamine diphosphate + Enzyme N6-(lipoyl)lysine <=> [Dihydrolipoyllysine-residue acetyltransferase] S-acetyldihydrolipoyllysine + Thiamin diphosphate (R03270, EC 1.2.4.1). Catalysed by pyruvate dehydrogenase E1 component subunit alpha: pdhA; pyruvate dehydrogenase E1 component subunit beta: HFV01_25325.
(3) [Dihydrolipoyllysine-residue acetyltransferase] S-acetyldihydrolipoyllysine <=> Acetyl-CoA + Enzyme N6-(dihydrolipoyl)lysine. Acetyl-CoA + Enzyme N6-(dihydrolipoyl)lysine <=> CoA + [Dihydrolipoyllysine-residue acetyltransferase] S-acetyldihydrolipoyllysine (R02569, EC 2.3.1.12). Catalysed by pyruvate dehydrogenase E2 component (dihydrolipoyllysine-residue acetyltransferase): HFV01_07245.
  Alternative to steps 1-3: Pyruvate => Acetyl-CoA. Pyruvate + CoA + NAD+ <=> Acetyl-CoA + CO2 + NADH + H+ (R00209, EC 1.2.1.104). Catalysed by pyruvate dehydrogenase E1 component subunit alpha: pdhA; pyruvate dehydrogenase E1 component subunit beta: HFV01_25325; dihydrolipoyl dehydrogenase: lpdA (HFV01_11370); pyruvate dehydrogenase E2 component (dihydrolipoyllysine-residue acetyltransferase): HFV01_07245. Alternatively: 2 Reduced ferredoxin + Acetyl-CoA + CO2 + 2 H+ <=> 2 Oxidized ferredoxin + Pyruvate + CoA (R01196, EC 1.2.7.1). Catalysed by pyruvate-ferredoxin/flavodoxin oxidoreductase: nifJ (HFV01_05535). Alternatively: Pyruvate + CoA + Oxidized flavodoxin <=> Acetyl-CoA + CO2 + Reduced flavodoxin (R10866, EC 1.2.8.1). Catalysed by pyruvate-ferredoxin/flavodoxin oxidoreductase: nifJ.
(4) Enzyme N6-(dihydrolipoyl)lysine <=> Enzyme N6-(lipoyl)lysine. Enzyme N6-(dihydrolipoyl)lysine + NAD+ <=> Enzyme N6-(lipoyl)lysine + NADH + H+ (R07618, EC 1.8.1.4). Catalysed by dihydrolipoyl dehydrogenase: lpdA.

Further reactions:
  beta-D-Glucose => beta-D-Glucose 6-phosphate. ATP + beta-D-Glucose <=> ADP + beta-D-Glucose 6-phosphate (R01600, EC 2.7.1.2). Catalysed by glucokinase: HFV01_04940; glucokinase: HFV01_18895, HFV01_01210.
  alpha-D-Glucose 6-phosphate <=> beta-D-Glucose 6-phosphate (R02739, EC 5.3.1.9). Catalysed by glucose-6-phosphate isomerase: HFV01_25125.
  alpha-D-Glucose 6-phosphate <=> beta-D-Fructose 6-phosphate (R02740, EC 5.3.1.9). Catalysed by glucose-6-phosphate isomerase: HFV01_25125.
  D-Fructose 6-phosphate <=> D-Fructose 1,6-bisphosphate. Diphosphate + D-Fructose 6-phosphate <=> Orthophosphate + D-Fructose 1,6-bisphosphate (R00764, EC 2.7.1.90). Catalysed by ATP-dependent phosphofructokinase / diphosphate-dependent phosphofructokinase: HFV01_14190, HFV01_20455.
  Pyruvate <=> Phosphoenolpyruvate. ATP + Pyruvate + H2O <=> AMP + Phosphoenolpyruvate + Orthophosphate (R00199, EC 2.7.9.2). Catalysed by pyruvate, water dikinase: ppsA (HFV01_07555), HFV01_11440, ppsA (HFV01_25160).
  Acetate => Acetyl-CoA. ATP + Acetate + CoA <=> AMP + Diphosphate + Acetyl-CoA (R00235, EC 6.2.1.1). Catalysed by acetyl-CoA synthetase: acs (HFV01_04390).
  Acetaldehyde <=> Acetate. Acetaldehyde + NAD+ + H2O <=> Acetate + NADH + H+ (R00710, EC 1.2.1.3). Catalysed by aldehyde dehydrogenase (NAD+): HFV01_30410.
  Ethanol <=> Acetaldehyde. Ethanol + NADP+ <=> Acetaldehyde + NADPH + H+ (R00746, EC 1.1.1.2). Catalysed by alcohol/geraniol dehydrogenase (NADP+): HFV01_03030.
  Ethanol <=> Acetaldehyde. Ethanol + NAD+ <=> Acetaldehyde + NADH + H+ (R00754, EC 1.1.1.1). Catalysed by S-(hydroxymethyl)glutathione dehydrogenase / alcohol dehydrogenase: HFV01_14045; acetaldehyde dehydrogenase / alcohol dehydrogenase: adhE (HFV01_03035), adhE (HFV01_13775).
  D-Glucose 1-phosphate <=> alpha-D-Glucose 6-phosphate (R00959, EC 5.4.2.2). Catalysed by phosphoglucomutase: pgm (HFV01_14215).

Compounds on the reference map, across all species:
Pyruvate; Acetyl-CoA; D-Glucose; Acetate; Oxaloacetate; Thiamin diphosphate; Phosphoenolpyruvate; Acetaldehyde; D-Fructose 6-phosphate; D-Glucose 1-phosphate; Glycerone phosphate; D-Glyceraldehyde 3-phosphate; (S)-Lactate; 3-Phospho-D-glycerate; beta-D-Glucose; 3-Phospho-D-glyceroyl phosphate; alpha-D-Glucose; D-Fructose 1,6-bisphosphate; Ethanol; 2-Phospho-D-glycerate; alpha-D-Glucose 6-phosphate; 2,3-Bisphospho-D-glycerate; beta-D-Glucose 6-phosphate; Salicin; 2-(alpha-Hydroxyethyl)thiamine diphosphate; Arbutin; Arbutin 6-phosphate; Salicin 6-phosphate; Enzyme N6-(lipoyl)lysine; Enzyme N6-(dihydrolipoyl)lysine; [Dihydrolipoyllysine-residue acetyltransferase] S-acetyldihydrolipoyllysine

Modules complete in this genome:
  Glycolysis, core module involving three-carbon compounds (M00002)
  Gluconeogenesis, oxaloacetate => fructose-6P (M00003)
  Glycolysis (Embden-Meyerhof pathway), glucose => pyruvate (M00001)
  Pyruvate oxidation, pyruvate => acetyl-CoA (M00307)

Related pathways:
  Citrate cycle (TCA cycle); Pentose phosphate pathway; Starch and sucrose metabolism; Pyruvate metabolism; Propanoate metabolism; Carbon fixation by Calvin cycle
